Dimethylallyl diphosphate biosynthesis in Anaerocolumna sedimenticola

Class: Isoprenoid biosynthesis. Proteins placed by automatic annotation (unreviewed entries).

Sub-pathway: dimethylallyl diphosphate from (2E)-4-hydroxy-3-methylbutenyl diphosphate
Step 1 of 1: 4-hydroxy-3-methylbut-2-enyl diphosphate reductase (EC 1.17.7.4). Genes: ispH (Ana3638_16560, A0A6P1TRR2)
  isopentenyl diphosphate + 2 oxidized [2Fe-2S]-[ferredoxin] + H2O = (2E)-4-hydroxy-3-methylbut-2-enyl diphosphate + 2 reduced [2Fe-2S]-[ferredoxin] + 2 H(+) [RHEA:24488]
  dimethylallyl diphosphate + 2 oxidized [2Fe-2S]-[ferredoxin] + H2O = (2E)-4-hydroxy-3-methylbut-2-enyl diphosphate + 2 reduced [2Fe-2S]-[ferredoxin] + 2 H(+) [RHEA:24825]
